MapMan bin: Cell cycle organisation > mitosis and meiosis > sister chromatid separation > cohesin dissociation
Species: Asparagus officinalis
Database: MapMan bin assignment (PLAZA 5.0)
Identifier: 13.3.4.4
Parent bin: Cell cycle organisation > mitosis and meiosis > sister chromatid separation
Child terms with annotated genes: Cell cycle organisation > mitosis and meiosis > sister chromatid separation > cohesin dissociation > centromeric cohesion protection factor (SGO) (4); Cell cycle organisation > mitosis and meiosis > sister chromatid separation > cohesin dissociation > separase (ESP1) (3)

Cell cycle organisation > mitosis and meiosis > sister chromatid separation > cohesin dissociation > centromeric cohesion protection factor (SGO) (4):
evm.TU.AsparagusV1_01.712.V1.1, evm.TU.AsparagusV1_04.325.V1.1, evm.TU.AsparagusV1_07.1834.V1.1, evm.TU.AsparagusV1_10.1838.V1.1

Cell cycle organisation > mitosis and meiosis > sister chromatid separation > cohesin dissociation > separase (ESP1) (3):
- evm.TU.AsparagusV1_08.1116.V1.1
- evm.TU.AsparagusV1_05.2783.V1.1
- evm.TU.AsparagusV1_05.2782.V1.1
